Organism: Jannaschia helgolandensis. Proteins placed by automatic annotation (unreviewed entries).

Sub-pathway: (R)-pantoate from 3-methyl-2-oxobutanoate
Step 2 of 2: 2-dehydropantoate 2-reductase (EC 1.1.1.169). Genes: SAMN04488526_3182 (A0A1H7RXC2)
  (R)-pantoate + NADP(+) = 2-dehydropantoate + NADPH + H(+) [RHEA:16233]

Pathway: (R)-pantothenate biosynthesis (cofactor biosynthesis) in Jannaschia helgolandensis.
